Solute transport > carrier-mediated transport > MFS superfamily > OCT family > organic cation transporter (OCT)
Cardamine hirsuta, MapMan bin assignment (PLAZA 5.0)

Identifier: 24.2.2.3.2
Parent bin: Solute transport > carrier-mediated transport > MFS superfamily > OCT family

Genes assigned to this bin (6):
CARHR016850 CARHR016860 CARHR066230 CARHR073020 CARHR073070 CARHR096470
